Organism: Rattus norvegicus (translated from human by orthology)
Evidence: text mining, prediction, high-throughput screens or automatic expansion of pathway diagrams; not curated as such by hand

Text-mined or predicted regulation:
Transcription factors without a cited paper, each regulates transcription of [this gene product]: A0A8I5ZMQ8, Egr1, Fos, Foxa1, Prdm14, Tp53 [PAZAR, DoRothEA confidence D]; F7EYG9 [ARACNe-GTEx, ReMap, DoRothEA confidence C]; Lef1, Stat5b, Tead2 [ReMap, DoRothEA confidence D]

Target: A0A8I5Y7C4
Identifier: A0A8I5Y7C4